# Protein homeostasis > ubiquitin-proteasome system > ubiquitin-fold protein deconjugation > ubiquitin deconjugation > OTU deubiquitinase activities > deubiquitinase (OTU3-4)

Organism: Digitaria exilis
Source: MapMan bin assignment (PLAZA 5.0)

Genes assigned to this bin (8):
Dexi2A01G0021440, Dexi2B01G0020000, Dexi5A01G0035620, Dexi5B01G0035610, Dexi6A01G0017800, Dexi6B01G0016460, Dexi9A01G0040330, Dexi9B01G0039430

Identifier: 19.2.3.1.2.3
Parent bin: Protein homeostasis > ubiquitin-proteasome system > ubiquitin-fold protein deconjugation > ubiquitin deconjugation > OTU deubiquitinase activities
